Pathway: Glycolysis / Gluconeogenesis - Gloeophyllum trabeum
KEGG pathway gtr00010
Organism: Gloeophyllum trabeum (Eukaryotes > Fungi > Basidiomycetes > Agaricomycetes)
The steps and any description are KEGG's general ones. This genome's genes are matched to them by orthology.
Class: Metabolism > Carbohydrate metabolism

Glycolysis (Embden-Meyerhof pathway), glucose => pyruvate (module M00001, complete in this genome)
1) alpha-D-Glucose => alpha-D-Glucose 6-phosphate. ATP + alpha-D-Glucose <=> ADP + alpha-D-Glucose 6-phosphate (R01786, EC 2.7.1.1). Catalysed by hexokinase: GLOTRDRAFT_141263, GLOTRDRAFT_55623.
2) alpha-D-Glucose 6-phosphate <=> D-Fructose 6-phosphate (R13199, EC 5.3.1.9). Catalysed by glucose-6-phosphate isomerase: GLOTRDRAFT_141517.
3) D-Fructose 6-phosphate => D-Fructose 1,6-bisphosphate. ATP + D-Fructose 6-phosphate <=> ADP + D-Fructose 1,6-bisphosphate (R00756, EC 2.7.1.11). Catalysed by 6-phosphofructokinase 1: GLOTRDRAFT_77972.
4) D-Fructose 1,6-bisphosphate <=> Glycerone phosphate + D-Glyceraldehyde 3-phosphate (R01068, EC 4.1.2.13). Catalysed by fructose-bisphosphate aldolase, class I: GLOTRDRAFT_117013, GLOTRDRAFT_129944; fructose-bisphosphate aldolase, class II: GLOTRDRAFT_64962, GLOTRDRAFT_82465.
5) Glycerone phosphate <=> D-Glyceraldehyde 3-phosphate. D-Glyceraldehyde 3-phosphate <=> Glycerone phosphate (R01015, EC 5.3.1.1). Catalysed by triosephosphate isomerase (TIM): GLOTRDRAFT_65992.
6) D-Glyceraldehyde 3-phosphate <=> 3-Phospho-D-glyceroyl phosphate. D-Glyceraldehyde 3-phosphate + Orthophosphate + NAD+ <=> 3-Phospho-D-glyceroyl phosphate + NADH + H+ (R01061, EC 1.2.1.12). Catalysed by glyceraldehyde 3-phosphate dehydrogenase (phosphorylating): GLOTRDRAFT_60667.
7) 3-Phospho-D-glyceroyl phosphate <=> 3-Phospho-D-glycerate. ATP + 3-Phospho-D-glycerate <=> ADP + 3-Phospho-D-glyceroyl phosphate (R01512, EC 2.7.2.3). Catalysed by phosphoglycerate kinase: GLOTRDRAFT_57581.
8) 3-Phospho-D-glycerate <=> 2-Phospho-D-glycerate. 2-Phospho-D-glycerate <=> 3-Phospho-D-glycerate (R01518, EC 5.4.2.11, 5.4.2.12). Catalysed by 2,3-bisphosphoglycerate-independent phosphoglycerate mutase: GLOTRDRAFT_67227; 2,3-bisphosphoglycerate-dependent phosphoglycerate mutase: GLOTRDRAFT_136770.
9) 2-Phospho-D-glycerate <=> Phosphoenolpyruvate. 2-Phospho-D-glycerate <=> Phosphoenolpyruvate + H2O (R00658, EC 4.2.1.11). Catalysed by enolase 1/2/3: GLOTRDRAFT_67587.
10) Phosphoenolpyruvate => Pyruvate. ATP + Pyruvate <=> ADP + Phosphoenolpyruvate (R00200, EC 2.7.1.40). Catalysed by pyruvate kinase: GLOTRDRAFT_113199.

Gluconeogenesis, oxaloacetate => fructose-6P (module M00003, complete in this genome)
1) Oxaloacetate => Phosphoenolpyruvate. ATP + Oxaloacetate <=> ADP + Phosphoenolpyruvate + CO2 (R00341, EC 4.1.1.49). Catalysed by phosphoenolpyruvate carboxykinase (ATP): GLOTRDRAFT_74492.
2) Phosphoenolpyruvate <=> 2-Phospho-D-glycerate. Reaction R00658 (GLOTRDRAFT_67587), as in step 9 of module M00001.
3) 2-Phospho-D-glycerate <=> 3-Phospho-D-glycerate. Reaction R01518 (GLOTRDRAFT_67227, GLOTRDRAFT_136770), as in step 8 of module M00001.
4) 3-Phospho-D-glycerate <=> 3-Phospho-D-glyceroyl phosphate. Reaction R01512 (GLOTRDRAFT_57581), as in step 7 of module M00001.
5) 3-Phospho-D-glyceroyl phosphate <=> D-Glyceraldehyde 3-phosphate. Reaction R01061 (GLOTRDRAFT_60667), as in step 6 of module M00001.
6) D-Glyceraldehyde 3-phosphate <=> Glycerone phosphate. Reaction R01015 (GLOTRDRAFT_65992), as in step 5 of module M00001.
7) Glycerone phosphate + D-Glyceraldehyde 3-phosphate <=> D-Fructose 1,6-bisphosphate. Reaction R01068 (GLOTRDRAFT_117013, GLOTRDRAFT_129944, GLOTRDRAFT_64962, GLOTRDRAFT_82465), as in step 4 of module M00001.
8) D-Fructose 1,6-bisphosphate => D-Fructose 6-phosphate. D-Fructose 1,6-bisphosphate + H2O <=> D-Fructose 6-phosphate + Orthophosphate (R00762, EC 3.1.3.11). Catalysed by fructose-1,6-bisphosphatase I: GLOTRDRAFT_110033.

Pyruvate oxidation, pyruvate => acetyl-CoA (module M00307, complete in this genome)
1) Pyruvate + Thiamin diphosphate => 2-(alpha-Hydroxyethyl)thiamine diphosphate. Pyruvate + Thiamin diphosphate <=> 2-(alpha-Hydroxyethyl)thiamine diphosphate + CO2 (R00014, EC 1.2.4.1, 4.1.1.1). Catalysed by pyruvate dehydrogenase E1 component subunit alpha: GLOTRDRAFT_136696; pyruvate dehydrogenase E1 component subunit beta: GLOTRDRAFT_32930; pyruvate decarboxylase: GLOTRDRAFT_116421.
2) 2-(alpha-Hydroxyethyl)thiamine diphosphate + Enzyme N6-(lipoyl)lysine <=> [Dihydrolipoyllysine-residue acetyltransferase] S-acetyldihydrolipoyllysine + Thiamin diphosphate (R03270, EC 1.2.4.1). Catalysed by pyruvate dehydrogenase E1 component subunit alpha: GLOTRDRAFT_136696; pyruvate dehydrogenase E1 component subunit beta: GLOTRDRAFT_32930.
3) [Dihydrolipoyllysine-residue acetyltransferase] S-acetyldihydrolipoyllysine <=> Acetyl-CoA + Enzyme N6-(dihydrolipoyl)lysine. Acetyl-CoA + Enzyme N6-(dihydrolipoyl)lysine <=> CoA + [Dihydrolipoyllysine-residue acetyltransferase] S-acetyldihydrolipoyllysine (R02569, EC 2.3.1.12). Catalysed by pyruvate dehydrogenase E2 component (dihydrolipoyllysine-residue acetyltransferase): GLOTRDRAFT_113265.
* Alternative to steps 1-3: Pyruvate => Acetyl-CoA. Pyruvate + CoA + NAD+ <=> Acetyl-CoA + CO2 + NADH + H+ (R00209, EC 1.2.1.104). Catalysed by pyruvate dehydrogenase E1 component subunit alpha: GLOTRDRAFT_136696; pyruvate dehydrogenase E1 component subunit beta: GLOTRDRAFT_32930; dihydrolipoyl dehydrogenase: GLOTRDRAFT_112127; pyruvate dehydrogenase E2 component (dihydrolipoyllysine-residue acetyltransferase): GLOTRDRAFT_113265.
4) Enzyme N6-(dihydrolipoyl)lysine <=> Enzyme N6-(lipoyl)lysine. Enzyme N6-(dihydrolipoyl)lysine + NAD+ <=> Enzyme N6-(lipoyl)lysine + NADH + H+ (R07618, EC 1.8.1.4). Catalysed by dihydrolipoyl dehydrogenase: GLOTRDRAFT_112127.

Further reactions
* alpha-D-Glucose <=> beta-D-Glucose (R01602, EC 5.1.3.3). Catalysed by aldose 1-epimerase: GLOTRDRAFT_117360, GLOTRDRAFT_136281, GLOTRDRAFT_43461.
* beta-D-Glucose => beta-D-Glucose 6-phosphate. ATP + beta-D-Glucose <=> ADP + beta-D-Glucose 6-phosphate (R01600, EC 2.7.1.1). Catalysed by hexokinase: GLOTRDRAFT_141263, GLOTRDRAFT_55623.
* alpha-D-Glucose 6-phosphate <=> beta-D-Glucose 6-phosphate (R02739, EC 5.1.3.15, 5.3.1.9). Catalysed by glucose-6-phosphate 1-epimerase: GLOTRDRAFT_68783; glucose-6-phosphate isomerase: GLOTRDRAFT_141517.
* alpha-D-Glucose 6-phosphate <=> beta-D-Fructose 6-phosphate (R02740, EC 5.3.1.9). Catalysed by glucose-6-phosphate isomerase: GLOTRDRAFT_141517.
* Acetate => Acetyl-CoA. ATP + Acetate + CoA <=> AMP + Diphosphate + Acetyl-CoA (R00235, EC 6.2.1.1). Catalysed by acetyl-CoA synthetase: GLOTRDRAFT_101671.
* 2-(alpha-Hydroxyethyl)thiamine diphosphate => Acetaldehyde. Acetaldehyde + Thiamin diphosphate <=> 2-(alpha-Hydroxyethyl)thiamine diphosphate (R00755, EC 4.1.1.1). Catalysed by pyruvate decarboxylase: GLOTRDRAFT_116421.
* Acetaldehyde <=> Acetate. Acetaldehyde + NAD+ + H2O <=> Acetate + NADH + H+ (R00710, EC 1.2.1.3). Catalysed by aldehyde dehydrogenase (NAD+): GLOTRDRAFT_110937, GLOTRDRAFT_113711, GLOTRDRAFT_140721, GLOTRDRAFT_141115, GLOTRDRAFT_70580, GLOTRDRAFT_81351; aldehyde dehydrogenase family 7 member A1: GLOTRDRAFT_140831.
* Ethanol <=> Acetaldehyde. Ethanol + NADP+ <=> Acetaldehyde + NADPH + H+ (R00746, EC 1.1.1.2). Catalysed by alcohol dehydrogenase (NADP+): GLOTRDRAFT_124578, GLOTRDRAFT_135445, GLOTRDRAFT_31786, GLOTRDRAFT_48972.
* Ethanol <=> Acetaldehyde. Ethanol + NAD+ <=> Acetaldehyde + NADH + H+ (R00754, EC 1.1.1.1). Catalysed by S-(hydroxymethyl)glutathione dehydrogenase / alcohol dehydrogenase: GLOTRDRAFT_103606; alcohol dehydrogenase, propanol-preferring: GLOTRDRAFT_117647, GLOTRDRAFT_118302, GLOTRDRAFT_128650, GLOTRDRAFT_39408.
* D-Glucose 1-phosphate <=> alpha-D-Glucose 6-phosphate (R00959, EC 5.4.2.2). Catalysed by phosphoglucomutase: GLOTRDRAFT_105232.

Modules complete in this genome
* Glycolysis, core module involving three-carbon compounds (M00002)
* Gluconeogenesis, oxaloacetate => fructose-6P (M00003)
* Glycolysis (Embden-Meyerhof pathway), glucose => pyruvate (M00001)
* Pyruvate oxidation, pyruvate => acetyl-CoA (M00307)
